# Biosynthesis of unsaturated fatty acids - Kitasatospora sp. MMS16-BH015
KEGG pathway kit01040
Organism: Kitasatospora sp. MMS16-BH015 (Prokaryotes > Bacteria > Actinomycetota > Kitasatospora)
The steps and any description are KEGG's general ones. This genome's genes are matched to them by orthology.
Only part of this genome's gene assignments is listed here.
Class: Metabolism > Lipid metabolism

[Reactions]
- (6Z,9Z,12Z,15Z,18Z,21Z)-Tetracosahexaenoyl-CoA => (2E,6Z,9Z,12Z,15Z,18Z,21Z)-Tetracosaheptaenoyl-CoA. (6Z,9Z,12Z,15Z,18Z,21Z)-Tetracosahexaenoyl-CoA + Oxygen <=> (2E,6Z,9Z,12Z,15Z,18Z,21Z)-Tetracosaheptaenoyl-CoA + Hydrogen peroxide (R07934, EC 1.3.3.6). Catalysed by acyl-CoA oxidase: CFP65_0099, CFP65_6279.
- (6Z,9Z,12Z,15Z,18Z)-Tetracosapentaenoyl-CoA => (2E,6Z,9Z,12Z,15Z,18Z)-Tetracosahexaenoyl-CoA. (6Z,9Z,12Z,15Z,18Z)-Tetracosapentaenoyl-CoA + Oxygen <=> (2E,6Z,9Z,12Z,15Z,18Z)-Tetracosahexaenoyl-CoA + Hydrogen peroxide (R07950, EC 1.3.3.6). Catalysed by acyl-CoA oxidase: CFP65_0099, CFP65_6279.
- Palmitoyl-CoA => Hexadecanoic acid. Palmitoyl-CoA + H2O <=> CoA + Hexadecanoic acid (R01274, EC 3.1.2.2, 3.1.2.20, 3.1.2.-). Catalysed by acyl-CoA thioesterase I: CFP65_0220, CFP65_1733; acyl-CoA thioesterase II: CFP65_1368, CFP65_5702, CFP65_6405.
- Octadecanoyl-[acyl-carrier protein] => Oleoyl-[acyl-carrier protein]. Octadecanoyl-[acyl-carrier protein] + 2 Reduced ferredoxin + Oxygen + 2 H+ <=> Oleoyl-[acyl-carrier protein] + 2 Oxidized ferredoxin + 2 H2O (R03370, EC 1.14.19.2). Catalysed by acyl-[acyl-carrier protein] desaturase: CFP65_0287, CFP65_5300.
- Stearoyl-CoA => Oleoyl-CoA. Stearoyl-CoA + 2 Ferrocytochrome b5 + Oxygen + 2 H+ <=> Oleoyl-CoA + 2 Ferricytochrome b5 + 2 H2O (R02222, EC 1.14.19.1). Catalysed by stearoyl-CoA desaturase (Delta-9 desaturase): CFP65_0412, CFP65_4623.
- Links Stearoyl-CoA and Oleoyl-CoA. Stearoyl-CoA + NADPH + H+ + Oxygen <=> Oleoyl-CoA + NADP+ + 2 H2O (R12048, EC 1.14.19.-). Catalysed by NADPH-dependent stearoyl-CoA 9-desaturase: CFP65_7135.
- Palmitoyl-CoA => Palmitoleoyl-CoA. Palmitoyl-CoA + 2 Ferrocytochrome b5 + Oxygen + 2 H+ <=> Palmitoleoyl-CoA + 2 Ferricytochrome b5 + 2 H2O (R12173, EC 1.14.19.1). Catalysed by stearoyl-CoA desaturase (Delta-9 desaturase): CFP65_0412, CFP65_4623.
